A KEGG organism pathway
Organism: Miniphocaeibacter halophilus (Prokaryotes > Bacteria > other Bacillota > Miniphocaeibacter)
The steps and any description are KEGG's general ones. This genome's genes are matched to them by orthology.

Reactions:
  2-Hydroxy-2,4-pentadienoate => 4-Hydroxy-2-oxopentanoate. 2-Hydroxy-2,4-pentadienoate + H2O <=> 4-Hydroxy-2-oxopentanoate (R02601, EC 4.2.1.80). Catalysed by 2-oxopent-4-enoate/cis-2-oxohex-4-enoate hydratase: JFY71_09925.
  4-Hydroxy-2-oxopentanoate => Pyruvate + Acetaldehyde. Acetaldehyde + Pyruvate <=> 4-Hydroxy-2-oxopentanoate (R00750, EC 4.1.3.39). Catalysed by 4-hydroxy 2-oxovalerate aldolase: dmpG (JFY71_09935).
  Acetaldehyde <=> Acetyl-CoA. Acetaldehyde + CoA + NAD+ <=> Acetyl-CoA + NADH + H+ (R00228, EC 1.2.1.10). Catalysed by acetaldehyde dehydrogenase: JFY71_09930.
  4-Methylcatechol => 2-Hydroxy-5-methyl-cis,cis-muconic semialdehyde. 4-Methylcatechol + Oxygen <=> 2-Hydroxy-5-methyl-cis,cis-muconic semialdehyde (R05295, EC 1.13.11.2). Catalysed by catechol 2,3-dioxygenase: JFY71_09915.
  2-Hydroxy-cis-hex-2,4-dienoate => 4-Hydroxy-2-oxohexanoic acid. 2-Hydroxy-cis-hex-2,4-dienoate + H2O <=> 4-Hydroxy-2-oxohexanoic acid (R05864, EC 4.2.1.132). Catalysed by 2-oxopent-4-enoate/cis-2-oxohex-4-enoate hydratase: JFY71_09925.
  2,3-Dihydroxytoluene => 2-Hydroxy-6-keto-2,4-heptadienoate. 2,3-Dihydroxytoluene + Oxygen <=> 2-Hydroxy-6-keto-2,4-heptadienoate (R04089, EC 1.13.11.2). Catalysed by catechol 2,3-dioxygenase: JFY71_09915.

This pathway is Xylene degradation - Miniphocaeibacter halophilus.
KEGG pathway mhap00622
Class: Metabolism > Xenobiotics biodegradation and metabolism
